Valine, leucine, and isoleucine metabolism in Hafnia paralvei FDAARGOS 158
Subsystem of AGORA2 Hafnia paralvei FDAARGOS 158, a genome-scale metabolic model of Hafnia paralvei FDAARGOS 158, version 2.01. It holds 26 reactions and 25 genes.
Reactions are grouped by the subsystem they have in other AGORA2 strains.

- (R)-2,3-Dihydroxy-3-methylpentanoate + Nicotinamide adenine dinucleotide phosphate <-> (R)-3-Hydroxy-3-methyl-2-oxopentanoate + proton + Nicotinamide adenine dinucleotide phosphate - reduced in the cytoplasm. (R)-2,3-Dihydroxy-3-methylpentanoate:NADP+ oxidoreductase (EC 1.1.1.86), encoded by Hafnia_paralvei_FDAARGOS_158__.RAST.CDS.789.
- (S)-2-Aceto-2-hydroxybutanoate <-> (R)-3-Hydroxy-3-methyl-2-oxopentanoate in the cytoplasm. (S)-2-Aceto-2-hydroxybutanoate isomerase (EC 1.1.1.86, 5.4.99.3), encoded by Hafnia_paralvei_FDAARGOS_158__.RAST.CDS.789.
- 2 isobutyryl-CoA(4-) + O2 -> 2 2-Methylprop-2-enoyl-CoA + 2 Water in the cytoplasm. acyl-CoA dehydrogenase (Isobutiryl-CoA) (EC 1.3.8.1), encoded by Hafnia_paralvei_FDAARGOS_158__.RAST.CDS.1846.
- (R)-2,3-Dihydroxy-3-methylbutanoate -> 3-methyl-2-oxobutanoate + Water in the cytoplasm. dihydroxy-acid dehydratase (2,3-dihydroxy-3-methylbutanoate) (EC 4.2.1.9), encoded by Hafnia_paralvei_FDAARGOS_158__.RAST.CDS.792 or Hafnia_paralvei_FDAARGOS_158__.RAST.CDS.1499 or Hafnia_paralvei_FDAARGOS_158__.RAST.CDS.1337.
- 3-Carboxy-3-hydroxy-4-methylpentanoate + Coenzyme A + proton <-> 3-methyl-2-oxobutanoate + Acetyl-CoA + Water in the cytoplasm. 3-methyl-2-oxobutanoate synthase (EC 2.3.3.13, 4.1.3.12), encoded by Hafnia_paralvei_FDAARGOS_158__.RAST.CDS.1687.
- 2-Oxoglutarate + L-valine <-> 3-methyl-2-oxobutanoate + L-glutamate in the cytoplasm. Valine Transaminase (EC 2.6.1.42, 2.6.1.6), encoded by Hafnia_paralvei_FDAARGOS_158__.RAST.CDS.793.
- Pyruvate + L-valine <-> 3-methyl-2-oxobutanoate + L-alanine in the cytoplasm. Valine-pyruvate aminotransferase, reversible (EC 2.6.1.66), encoded by Hafnia_paralvei_FDAARGOS_158__.RAST.CDS.909.
- 2-Oxoglutarate + L-isoleucine <-> 3-methyl-2-oxopentanoate + L-glutamate in the cytoplasm. Isoleucine Transaminase (EC 2.6.1.42), encoded by Hafnia_paralvei_FDAARGOS_158__.RAST.CDS.793.
- 3-methyl-2-oxopentanoate + Coenzyme A + Nicotinamide adenine dinucleotide -> 2-methylbutanoyl-CoA(4-) + Carbon dioxide + Nicotinamide adenine dinucleotide - reduced in the cytoplasm. 2-oxoisovalerate dehydrogenase (acylating; 3-methyl-2-oxopentanoate) (EC 1.2.1.25), no gene assigned.
- 2 2-methylbutanoyl-CoA(4-) + O2 -> 2 2-methylcrotonoyl-CoA(4-) + 2 Water in the cytoplasm. (S)-2-methylbutanoyl-CoA:oxygen 2,3-oxidoreductase (EC 1.3.8.1), encoded by Hafnia_paralvei_FDAARGOS_158__.RAST.CDS.1846.
- 2-Oxoglutarate + L-leucine <-> 4-methyl-2-oxopentanoate + L-glutamate in the cytoplasm. Leucine Transaminase (EC 2.6.1.42, 2.6.1.6, 2.6.1.67), encoded by Hafnia_paralvei_FDAARGOS_158__.RAST.CDS.793.
- 4-methyl-2-oxopentanoate + Coenzyme A + Nicotinamide adenine dinucleotide <-> Carbon dioxide + Isovaleryl-CoA + Nicotinamide adenine dinucleotide - reduced in the cytoplasm. 2-oxoisovalerate dehydrogenase (acylating; 4-methyl-2-oxopentaoate) (EC 1.2.1.25), no gene assigned.
- (R)-2,3-Dihydroxy-3-methylpentanoate -> 3-methyl-2-oxopentanoate + Water in the cytoplasm. Dihydroxy-acid dehydratase (2,3-dihydroxy-3-methylpentanoate) (EC 4.2.1.9), encoded by Hafnia_paralvei_FDAARGOS_158__.RAST.CDS.792 or Hafnia_paralvei_FDAARGOS_158__.RAST.CDS.1337 or Hafnia_paralvei_FDAARGOS_158__.RAST.CDS.1499.
- 3-hydroxy-2-methylpropanoate + Nicotinamide adenine dinucleotide -> 2-methyl-3-oxopropanoate + proton + Nicotinamide adenine dinucleotide - reduced in the cytoplasm. 3 hydroxyisobutyrate dehydrogenase (EC 1.1.1.31), encoded by Hafnia_paralvei_FDAARGOS_158__.RAST.CDS.697 or Hafnia_paralvei_FDAARGOS_158__.RAST.CDS.2271.
- 3-Carboxy-2-hydroxy-4-methylpentanoate + Nicotinamide adenine dinucleotide <-> 3-Carboxy-4-methyl-2-oxopentanoate + proton + Nicotinamide adenine dinucleotide - reduced in the cytoplasm. 3-isopropylmalate dehydrogenase (EC 1.1.1.85), encoded by Hafnia_paralvei_FDAARGOS_158__.RAST.CDS.1686.
- 3-Carboxy-2-hydroxy-4-methylpentanoate <-> 2-Isopropylmaleate + Water in the cytoplasm. 3-isopropylmalate dehydratase (EC 4.2.1.33), encoded by Hafnia_paralvei_FDAARGOS_158__.RAST.CDS.1684 or Hafnia_paralvei_FDAARGOS_158__.RAST.CDS.1685 or (Hafnia_paralvei_FDAARGOS_158__.RAST.CDS.1685 and Hafnia_paralvei_FDAARGOS_158__.RAST.CDS.1684).
- 2-Isopropylmaleate + Water <-> 3-Carboxy-3-hydroxy-4-methylpentanoate in the cytoplasm. 2-isopropylmalate hydratase (EC 4.2.1.33), encoded by Hafnia_paralvei_FDAARGOS_158__.RAST.CDS.1684 or Hafnia_paralvei_FDAARGOS_158__.RAST.CDS.1685 or (Hafnia_paralvei_FDAARGOS_158__.RAST.CDS.1685 and Hafnia_paralvei_FDAARGOS_158__.RAST.CDS.1684).
- (R)-2,3-Dihydroxy-3-methylbutanoate + Nicotinamide adenine dinucleotide phosphate <-> (S)-2-Acetolactate + proton + Nicotinamide adenine dinucleotide phosphate - reduced in the cytoplasm. ketol-acid reductoisomerase (2,3-dihydroxy-3-methylbutanoate) (EC 1.1.1.86), encoded by Hafnia_paralvei_FDAARGOS_158__.RAST.CDS.789.
- (S)-2-Acetolactate + Thiamine diphosphate <-> Hydroxy ethyl Thiamin diphosphate + Pyruvate in the cytoplasm. 2-Acetolactate pyruvate-lyase (carboxylating) (EC 2.2.1.6), encoded by ((Hafnia_paralvei_FDAARGOS_158__.RAST.CDS.794 or Hafnia_paralvei_FDAARGOS_158__.RAST.CDS.1692) and (Hafnia_paralvei_FDAARGOS_158__.RAST.CDS.1691 or Hafnia_paralvei_FDAARGOS_158__.RAST.CDS.795)) or Hafnia_paralvei_FDAARGOS_158__.RAST.CDS.236.
- 2-Oxobutanoate + Hydroxy ethyl Thiamin diphosphate <-> (S)-2-Aceto-2-hydroxybutanoate + Thiamine diphosphate in the cytoplasm. (S)-2-Aceto-2-hydroxybutanoate pyruvate-lyase (carboxylating) (EC 2.2.1.6), encoded by (Hafnia_paralvei_FDAARGOS_158__.RAST.CDS.1691 or Hafnia_paralvei_FDAARGOS_158__.RAST.CDS.795) and (Hafnia_paralvei_FDAARGOS_158__.RAST.CDS.1692 or Hafnia_paralvei_FDAARGOS_158__.RAST.CDS.794).
- proton + Pyruvate + Thiamine diphosphate -> Carbon dioxide + Hydroxy ethyl Thiamin diphosphate in the cytoplasm. pyruvatethiamin diphosphate acetaldehydetransferase (EC 2.2.1.6), encoded by Hafnia_paralvei_FDAARGOS_158__.RAST.CDS.3756 or ((Hafnia_paralvei_FDAARGOS_158__.RAST.CDS.1691 or Hafnia_paralvei_FDAARGOS_158__.RAST.CDS.795) and (Hafnia_paralvei_FDAARGOS_158__.RAST.CDS.794 or Hafnia_paralvei_FDAARGOS_158__.RAST.CDS.1692)) or Hafnia_paralvei_FDAARGOS_158__.RAST.CDS.236 or Hafnia_paralvei_FDAARGOS_158__.RAST.CDS.1730.
- S-Acetyldihydrolipoamide + Thiamine diphosphate -> Hydroxy ethyl Thiamin diphosphate + lipoamide in the cytoplasm. Lipoamide synthase (EC 1.2.4.1), encoded by Hafnia_paralvei_FDAARGOS_158__.RAST.CDS.1730.
- (S)-2-Acetolactate <-> 2-Oxo-3-hydroxyisovalerate in the cytoplasm. (S)-2-Acetolactate isomerase (EC 5.4.99.3, 1.1.1.86), encoded by Hafnia_paralvei_FDAARGOS_158__.RAST.CDS.789.
- (R)-2,3-Dihydroxy-3-methylbutanoate + Nicotinamide adenine dinucleotide phosphate <-> 2-Oxo-3-hydroxyisovalerate + proton + Nicotinamide adenine dinucleotide phosphate - reduced in the cytoplasm. ketol-acid reductoisomerase (2,3-dihydroxy-3-methylbutanoate) (EC 1.1.1.86), encoded by Hafnia_paralvei_FDAARGOS_158__.RAST.CDS.789.
- 2-methylacetoacetyl-CoA(4-) + Coenzyme A -> Acetyl-CoA + Propanoyl-CoA in the cytoplasm. 2-Methylacetyl-CoA thiolase (EC 2.3.1.16), encoded by Hafnia_paralvei_FDAARGOS_158__.RAST.CDS.698 or Hafnia_paralvei_FDAARGOS_158__.RAST.CDS.4036 or Hafnia_paralvei_FDAARGOS_158__.RAST.CDS.2270 or Hafnia_paralvei_FDAARGOS_158__.RAST.CDS.1412.
- Coenzyme A + Nicotinamide adenine dinucleotide + Propanal -> proton + Nicotinamide adenine dinucleotide - reduced + Propanoyl-CoA in the cytoplasm. methylmalonate-semialdehyde dehydrogenase (propanol) (EC 1.2.1.27), encoded by Hafnia_paralvei_FDAARGOS_158__.RAST.CDS.3372.